MapMan bin: 2 > 2 > 1 > 2
Species: Solanum tuberosum
Database: MapMan bin assignment (Mercator4 v7, UniTato)
Identifier: 2.2.1.2
Parent bin: Cellular respiration > pyruvate oxidation > mitochondrial pyruvate dehydrogenase complex

Genes assigned to this bin (2):
- Soltu.DM.11G005060
- Soltu.DM.07G002110
